Pathway: Biosynthesis of unsaturated fatty acids - Frateuria edaphi
KEGG pathway fed01040
Organism: Frateuria edaphi (Prokaryotes > Bacteria > other Gammaproteobacteria > Frateuria)
Genes are placed on KEGG's reference pathway by orthology. The organism may not use every step.
Class: Metabolism > Lipid metabolism

## Reactions
- Palmitoyl-CoA => Hexadecanoic acid. Palmitoyl-CoA + H2O <=> CoA + Hexadecanoic acid (R01274, EC 3.1.2.2, 3.1.2.20, 3.1.2.-). Catalysed by acyl-CoA thioesterase I: LQ772_04375; acyl-CoA thioesterase II: tesB (LQ772_12400).
- Stearoyl-CoA => Oleoyl-CoA. Stearoyl-CoA + 2 Ferrocytochrome b5 + Oxygen + 2 H+ <=> Oleoyl-CoA + 2 Ferricytochrome b5 + 2 H2O (R02222, EC 1.14.19.1). Catalysed by stearoyl-CoA desaturase (Delta-9 desaturase): LQ772_10675, LQ772_15380, LQ772_16015.
- Palmitoyl-CoA => Palmitoleoyl-CoA. Palmitoyl-CoA + 2 Ferrocytochrome b5 + Oxygen + 2 H+ <=> Palmitoleoyl-CoA + 2 Ferricytochrome b5 + 2 H2O (R12173, EC 1.14.19.1). Catalysed by stearoyl-CoA desaturase (Delta-9 desaturase): LQ772_10675, LQ772_15380, LQ772_16015.
